Organism: Schizosaccharomyces cryophilus OY26. Proteins placed by automatic annotation (unreviewed entries).

Other members. Genes: SPOG_02399 (S9VTM0)

Pathway: FMN biosynthesis (cofactor biosynthesis) in Schizosaccharomyces cryophilus OY26.
